Propanoate metabolism in Streptococcus sp I P16
Subsystem of AGORA2 Streptococcus sp I P16, a genome-scale metabolic model of Streptococcus sp I P16, version 2.01. It holds 3 reactions and 4 genes.

- 2-Oxobutanoate + CoA => Formate + Propanoyl-CoA in the cytosol. 2-Oxobutanoate formate lyase (EC 2.3.1.54), encoded by 1156433.4.peg.1568 or 1156433.4.peg.108.
- phosphate + Propanoyl-CoA => CoA + Propanoyl phosphate in the cytosol. Phosphate acetyltransferase (EC 2.3.1.8), encoded by 1156433.4.peg.766.
- ADP + Propanoyl phosphate <=> ATP + Propionate in the cytosol. Propionate kinase (EC 2.7.2.1), encoded by 1156433.4.peg.44.